Malonyl-CoA biosynthesis in Simiduia aestuariiviva

Class: Lipid metabolism. Proteins placed by automatic annotation (unreviewed entries).

Sub-pathway: malonyl-CoA from acetyl-CoA
Step 1 of 1: biotin carboxylase (EC 6.3.4.14). Genes: FHS30_002730 (A0A839UVX7)
  N(6)-biotinyl-L-lysyl-[protein] + hydrogencarbonate + ATP = N(6)-carboxybiotinyl-L-lysyl-[protein] + ADP + phosphate + H(+) [RHEA:13501]
Step 1 of 1: acetyl-CoA carboxytransferase (EC 2.1.3.15). Genes: accA (FHS30_001045, A0A839UMU4), accD (FHS30_001274, A0A839UNH8)
  N(6)-carboxybiotinyl-L-lysyl-[protein] + acetyl-CoA = N(6)-biotinyl-L-lysyl-[protein] + malonyl-CoA [RHEA:54728]
